A KEGG organism pathway
Organism: Xanthomonas cucurbitae (Prokaryotes > Bacteria > other Gammaproteobacteria > Xanthomonas)
The steps and any description are KEGG's general ones. This genome's genes are matched to them by orthology.
Only part of this genome's gene assignments is listed here.

[Reaction sequence 1 (genes listed for only part of it)]
1. Hydroxyproline <=> cis-4-Hydroxy-D-proline (R03296, EC 5.1.1.8). Catalysed by 4-hydroxyproline epimerase: EBN15_09570.
2. cis-4-Hydroxy-D-proline => 1-Pyrroline-4-hydroxy-2-carboxylate. Reaction R11428.
3. 1-Pyrroline-4-hydroxy-2-carboxylate => 2,5-Dioxopentanoate. 1-Pyrroline-4-hydroxy-2-carboxylate + H2O <=> 2,5-Dioxopentanoate + Ammonia (R02280, EC 3.5.4.22). Catalysed by 1-pyrroline-4-hydroxy-2-carboxylate deaminase: EBN15_09590.
4. 2,5-Dioxopentanoate => 2-Oxoglutarate. 2,5-Dioxopentanoate + NADP+ + H2O <=> 2-Oxoglutarate + NADPH + H+ (R00264, EC 1.2.1.26). Catalysed by 2,5-dioxopentanoate dehydrogenase: EBN15_09595, EBN15_15080.

[Further reactions]
L-Alanine <=> D-Alanine (R00401, EC 5.1.1.1). Catalysed by alanine racemase: alr (EBN15_17465).
D-Alanine => D-Alanyl-D-alanine. ATP + 2 D-Alanine <=> ADP + Orthophosphate + D-Alanyl-D-alanine (R01150, EC 6.3.2.4). Catalysed by D-alanine-D-alanine ligase: EBN15_02985, EBN15_19050.
N-Acetyl-D-glutamate <=> N-Acetyl-L-glutamate (R13097, EC 5.1.1.25). Catalysed by L-Ala-D/L-Glu epimerase / N-acetyl-D-glutamate racemase: EBN15_18105.
D-Phenylalanine => Phenylpyruvate. D-Phenylalanine + H2O + Quinone <=> Phenylpyruvate + Ammonia + Hydroquinone (R01374, EC 1.4.5.1). Catalysed by D-amino-acid dehydrogenase: EBN15_17470.
LL-2,6-Diaminoheptanedioate <=> meso-2,6-Diaminoheptanedioate (R02735, EC 5.1.1.7). Catalysed by diaminopimelate epimerase: EBN15_16235.
meso-2,6-Diaminoheptanedioate => L-Lysine. meso-2,6-Diaminoheptanedioate <=> L-Lysine + CO2 (R00451, EC 4.1.1.20). Catalysed by bifunctional diaminopimelate decarboxylase / aspartate kinase: EBN15_12530.

The pathway described above: D-Amino acid metabolism - Xanthomonas cucurbitae
KEGG pathway xcz00470
Class: Metabolism > Metabolism of other amino acids
